# Propanoate metabolism - Falsirhodobacter algicola
KEGG pathway fap00640
Organism: Falsirhodobacter algicola (Prokaryotes > Bacteria > Alphaproteobacteria > Falsirhodobacter)
Projected from a reference pathway through KEGG orthologs, so not all of it need apply to this organism.
Only part of this genome's gene assignments is listed here.
Class: Metabolism > Carbohydrate metabolism

[Reactions]
3-Oxopropanoate => Acetyl-CoA. 3-Oxopropanoate + CoA + NAD+ <=> Acetyl-CoA + CO2 + NADH + H+ (R00705, EC 1.2.1.18, 1.2.1.27). Catalysed by malonate-semialdehyde dehydrogenase (acetylating) / methylmalonate-semialdehyde dehydrogenase: mmsA (GR316_12615).
3-Oxopropanoate => Acetyl-CoA. 3-Oxopropanoate + CoA + NADP+ <=> Acetyl-CoA + CO2 + NADPH + H+ (R00706, EC 1.2.1.18). Catalysed by malonate-semialdehyde dehydrogenase (acetylating) / methylmalonate-semialdehyde dehydrogenase: mmsA.
(Z)-But-2-ene-1,2,3-tricarboxylate <=> (2S,3R)-3-Hydroxybutane-1,2,3-tricarboxylate. (2S,3R)-3-Hydroxybutane-1,2,3-tricarboxylate <=> (Z)-But-2-ene-1,2,3-tricarboxylate + H2O (R04425, EC 4.2.1.99). Catalysed by aconitate hydratase A / 2-methylisocitrate dehydratase: acnA (GR316_03460).
Propanoyl-CoA <=> Propionyladenylate. Propionyladenylate + CoA <=> AMP + Propanoyl-CoA (R00926, EC 6.2.1.1). Catalysed by acetyl-CoA synthetase: acs (GR316_00060).
Propionyladenylate <=> Propanoate. ATP + Propanoate <=> Diphosphate + Propionyladenylate (R01354, EC 6.2.1.1). Catalysed by acetyl-CoA synthetase: acs.
Enzyme N6-(dihydrolipoyl)lysine => Enzyme N6-(lipoyl)lysine. Enzyme N6-(dihydrolipoyl)lysine + NAD+ <=> Enzyme N6-(lipoyl)lysine + NADH + H+ (R07618, EC 1.8.1.4). Catalysed by dihydrolipoyl dehydrogenase: lpdA (GR316_00410), GR316_02600, lpdA (GR316_04125).
Acetyl-CoA => Malonyl-CoA. ATP + Acetyl-CoA + HCO3- <=> ADP + Orthophosphate + Malonyl-CoA (R00742, EC 6.4.1.2). Catalysed by acetyl-CoA carboxylase, biotin carboxylase subunit: accC (GR316_04210); acetyl-CoA carboxylase carboxyl transferase subunit alpha: GR316_06300; acetyl-CoA carboxylase carboxyl transferase subunit beta: GR316_09590; acetyl-CoA carboxylase biotin carboxyl carrier protein: accB (GR316_04205).
(S)-Methylmalonate semialdehyde => Propanoyl-CoA. (S)-Methylmalonate semialdehyde + CoA + NAD+ <=> Propanoyl-CoA + CO2 + NADH + H+ (R00935, EC 1.2.1.27). Catalysed by malonate-semialdehyde dehydrogenase (acetylating) / methylmalonate-semialdehyde dehydrogenase: mmsA.
Succinate <=> Succinyl-CoA. ATP + Succinate + CoA <=> ADP + Orthophosphate + Succinyl-CoA (R00405, EC 6.2.1.5). Catalysed by succinyl-CoA synthetase alpha subunit: sucD (GR316_00385); succinyl-CoA synthetase beta subunit: sucC (GR316_00380).
